EMBL GEMs Salegentibacter flavus DSM 17794: Tyrosine, Tryptophan, and Phenylalanine Metabolism
Organism: Salegentibacter flavus DSM 17794
22 reactions and 23 genes.
The model file names no subsystems; reactions are grouped by the subsystem or pathway that their identifiers have in BiGG, VMH, KEGG or MetaCyc, so a group may be only a fragment of its pathway.

reaction | equation | compartment | EC | gene rule | PMID
DDPA: 3-deoxy-D-arabino-heptulosonate 7-phosphate synthetase | D-Erythrose 4-phosphate + H2O + Phosphoenolpyruvate -> 2-Dehydro-3-deoxy-D-arabino-heptonate 7-phosphate + Phosphate | cytosol | 2.5.1.54 | WP_093406636.1 | -
DHQS: 3-dehydroquinate synthase | 2-Dehydro-3-deoxy-D-arabino-heptonate 7-phosphate -> 3-Dehydroquinate + Phosphate | cytosol | 4.2.3.4 | WP_093407205.1 or WP_093411366.1 | -
DHQTi: 3-dehydroquinate dehydratase, irreversible | 3-Dehydroquinate -> 3-Dehydroshikimate + H2O | cytosol | 4.2.1.10 | WP_093410265.1 | -
SHK3Dr: Shikimate dehydrogenase | 3-Dehydroshikimate + H+ + Nicotinamide adenine dinucleotide phosphate - reduced <-> Nicotinamide adenine dinucleotide phosphate + Shikimate | cytosol | 1.1.1.282 | WP_093410431.1 | -
SHKK: Shikimate kinase | ATP + Shikimate -> ADP + H+ + Shikimate 5-phosphate | cytosol | 2.7.1.71 | WP_093411366.1 | -
PSCVT: 3-phosphoshikimate 1-carboxyvinyltransferase | Phosphoenolpyruvate + Shikimate 5-phosphate <-> 5-O-(1-Carboxyvinyl)-3-phosphoshikimate + Phosphate | cytosol | 2.5.1.19 | WP_093406618.1 | -
CHORS: Chorismate synthase | 5-O-(1-Carboxyvinyl)-3-phosphoshikimate -> Chorismate + Phosphate | cytosol | 4.2.3.5 | WP_093407141.1 | -
ANS: Anthranilate synthase | Chorismate + L-Glutamine -> Anthranilate + L-Glutamate + H+ + Pyruvate | cytosol | 4.1.3.27 | WP_093410535.1 or WP_093410539.1 or (WP_093410535.1 and WP_093410537.1) | -
ANPRT: Anthranilate phosphoribosyltransferase | Anthranilate + 5-Phospho-alpha-D-ribose 1-diphosphate -> Diphosphate + N-(5-Phospho-D-ribosyl)anthranilate | cytosol | 2.4.2.18 | WP_093410535.1 or WP_093410539.1 | -
PRAIi: Phosphoribosylanthranilate isomerase (irreversible) | N-(5-Phospho-D-ribosyl)anthranilate -> 1-(2-Carboxyphenylamino)-1-deoxy-D-ribulose 5-phosphate | cytosol | 5.3.1.24 | WP_093410589.1 | -
IGPS: Indole-3-glycerol-phosphate synthase | 1-(2-Carboxyphenylamino)-1-deoxy-D-ribulose 5-phosphate + H+ -> C'-(3-Indolyl)-glycerol 3-phosphate + CO2 + H2O | cytosol | 4.1.1.48 | WP_093410541.1 or WP_093410589.1 | -
TRPS1: Tryptophan synthase (indoleglycerol phosphate) | C'-(3-Indolyl)-glycerol 3-phosphate + L-Serine -> Glyceraldehyde 3-phosphate + H2O + L-Tryptophan | cytosol | 4.2.1.20 | WP_093410544.1 | -
TRPS3: Tryptophan synthase (indoleglycerol phosphate) | C'-(3-Indolyl)-glycerol 3-phosphate -> Glyceraldehyde 3-phosphate + Indole | cytosol | 4.2.1.20 | WP_093410544.1 | -
TRPS2: Tryptophan synthase (indole) | Indole + L-Serine -> H2O + L-Tryptophan | cytosol | 4.2.1.20 | WP_093410542.1 | -
PHETA1: Phenylalanine transaminase | 2-Oxoglutarate + L-Phenylalanine <-> L-Glutamate + Phenylpyruvate | cytosol | 2.6.1.9 | WP_093405126.1 or WP_093405833.1 or WP_093406554.1 or WP_093406641.1 or WP_093407680.1 | -
TYRTA: Tyrosine transaminase | 2-Oxoglutarate + L-Tyrosine <-> 3-(4-Hydroxyphenyl)pyruvate + L-Glutamate | cytosol | 2.6.1.1, 2.6.1.5, 2.6.1.57 | WP_093405126.1 or WP_093405833.1 or WP_093406554.1 or WP_093406641.1 or WP_093407680.1 | -
IOR2b: Indolepyruvate ferredoxin oxidoreductase (phenylpyvurate) | Coenzyme A + Phenylpyruvate + Ferredoxin (oxidized form 4:2) <-> CO2 + H+ + Phenylacetyl-CoA + Ferredoxin (reduced form 4:2) | cytosol | - | WP_093405828.1 and WP_093405830.1 | -
IORb: Indolepyruvate ferredoxin oxidoreductase | Coenzyme A + Indolepyruvate + Ferredoxin (oxidized form 4:2) <-> CO2 + H+ + Ferredoxin (reduced form 4:2) + S-2-(indol-3-yl)acetyl-CoA | cytosol | - | WP_093405828.1 and WP_093405830.1 | -
CHORM: Chorismate mutase | Chorismate -> Prephenate | cytosol | 5.4.99.5 | WP_093406636.1 or WP_093406643.1 | -
PPND: Prephenate dehydrogenase | Nicotinamide adenine dinucleotide + Prephenate -> 3-(4-Hydroxyphenyl)pyruvate + CO2 + Nicotinamide adenine dinucleotide - reduced | cytosol | 1.3.1.12 | WP_093406639.1 | -
PPNDH: Prephenate dehydratase | H+ + Prephenate -> CO2 + H2O + Phenylpyruvate | cytosol | 4.2.1.91 | WP_093406643.1 | -
INDPYRD: Indole 3 pyruvate decarboxylase | H+ + Indolepyruvate <-> CO2 + Indole 3 acetaldehyde | cytosol | 4.1.1.74 | - | -

Genes: WP_093410535.1, WP_093410539.1, WP_093410537.1, WP_093406636.1, WP_093406643.1, WP_093407141.1, WP_093407205.1, WP_093411366.1, WP_093410265.1, WP_093410541.1, WP_093410589.1, WP_093405828.1, WP_093405830.1, WP_093405126.1, WP_093405833.1, WP_093406554.1, WP_093406641.1, WP_093407680.1, WP_093406639.1, WP_093406618.1, WP_093410431.1, WP_093410544.1, WP_093410542.1